NAD(+) biosynthesis in Thermomonospora umbrina

Class: Cofactor biosynthesis. Proteins placed by automatic annotation (unreviewed entries).

Sub-pathway: iminoaspartate from L-aspartate (oxidase route)
Step 1 of 1: L-aspartate oxidase (EC 1.4.3.16). Genes: DFJ69_3434 (A0A3D9SZE9)
  L-aspartate + O2 = iminosuccinate + H2O2 [RHEA:25876]

Sub-pathway: nicotinate D-ribonucleotide from nicotinate
Step 1 of 1: nicotinate phosphoribosyltransferase (EC 6.3.4.21). Genes: DFJ69_4125 (A0A3D9SX59)
  5-phospho-alpha-D-ribose 1-diphosphate + nicotinate + ATP + H2O = nicotinate beta-D-ribonucleotide + ADP + phosphate + diphosphate [RHEA:36163]

Sub-pathway: quinolinate from L-kynurenine
Step 2 of 3: kynureninase (EC 3.7.1.3). Genes: kynU (DFJ69_0230, A0A3D9ST36)
  L-kynurenine + H2O = anthranilate + L-alanine + H(+) [RHEA:16813]
  3-hydroxy-L-kynurenine + H2O = 3-hydroxyanthranilate + L-alanine + H(+) [RHEA:25143]

Sub-pathway: quinolinate from iminoaspartate
Step 1 of 1: quinolinate synthase (EC 2.5.1.72). Genes: nadA (DFJ69_5013, A0A3D9SYA6)
  iminosuccinate + dihydroxyacetone phosphate = quinolinate + phosphate + 2 H2O + H(+) [RHEA:25888]

Sub-pathway: nicotinate D-ribonucleotide from quinolinate
Step 1 of 1: nicotinate-nucleotide diphosphorylase (carboxylating) (EC 2.4.2.19). Genes: DFJ69_3435 (A0A3D9SY87)
  nicotinate beta-D-ribonucleotide + CO2 + diphosphate = quinolinate + 5-phospho-alpha-D-ribose 1-diphosphate + 2 H(+) [RHEA:12733]

Sub-pathway: deamido-NAD(+) from nicotinate D-ribonucleotide
Step 1 of 1: nicotinate-nucleotide adenylyltransferase (EC 2.7.7.18). Genes: nadD (DFJ69_0972, A0A3D9SI51)
  nicotinate beta-D-ribonucleotide + ATP + H(+) = deamido-NAD(+) + diphosphate [RHEA:22860]

Sub-pathway: NAD(+) from deamido-NAD(+) (L-Gln route)
Step 1 of 1: NAD(+) synthase (glutamine-hydrolyzing) (EC 6.3.5.1). Genes: nadE (DFJ69_4984, A0A3D9T6S3)
  deamido-NAD(+) + L-glutamine + ATP + H2O = L-glutamate + AMP + diphosphate + NAD(+) + H(+) [RHEA:24384]
